D-Glutamine and D-glutamate metabolism in Lactobacillus sp.
Subsystem of Lactobacillus sp. strain OTU4228 (Tjmoutinho/Lactobacillus), a genome-scale metabolic model of Lactobacillus sp.. It holds 3 reactions and 3 genes.
The model file names no subsystems; reactions are grouped by the subsystem or pathway that their identifiers have in BiGG, VMH, KEGG or MetaCyc, so a group may be only a fragment of its pathway.

1. glutamate racemase, EC 5.1.1.3
   L-Glutamate <-> D-Glutamate  (cytosol)
   Genes: 1591_._6_._peg_._352 or 1591_._6_._peg_._766

2. UDP-N-acetylmuramoyl-L-alanine:D-glutamate ligase(ADP-forming), EC 6.3.2.9
   ATP + D-Glutamate + UDP-N-acetylmuramoyl-L-alanine -> ADP + Phosphate + H+ + UDP-N-acetylmuramoyl-L-alanyl-D-glutamate  (cytosol)
   Genes: 1591_._6_._peg_._722

3. UDP-N-acetylmuramate:L-alanine ligase (ADP-forming), EC 6.3.2.8
   ATP + L-Alanine + UDP-MurNAc -> ADP + Phosphate + H+ + UDP-N-acetylmuramoyl-L-alanine  (cytosol)